Lysosome - Vibrio owensii
KEGG pathway vow04142
Organism: Vibrio owensii (Prokaryotes > Bacteria > other Gammaproteobacteria > Vibrio)
Projected from a reference pathway through KEGG orthologs, so not all of it need apply to this organism.
Class: Cellular Processes > Transport and catabolism

Genes:
A9237_04535: beta-N-acetylhexosaminidase [K12373; EC 3.2.1.52]
A9237_11480: beta-hexosaminidase [K12373; EC 3.2.1.52]
A9237_23365: beta-N-acetylhexosaminidase [K12373; EC 3.2.1.52]
A9237_24130: beta-mannosidase [K01192; EC 3.2.1.25]
